Pathway: Furfural degradation - Paraburkholderia pallida
KEGG pathway ppai00365
Organism: Paraburkholderia pallida (Prokaryotes > Bacteria > Betaproteobacteria > Paraburkholderia)
Projected from a reference pathway through KEGG orthologs, so not all of it need apply to this organism.
Class: Metabolism > Xenobiotics biodegradation and metabolism

Reactions:
* Furfural => 2-Furoate. Furfural + H2O + Oxygen <=> 2-Furoate + Hydrogen peroxide (R10212). Catalysed by 5-(hydroxymethyl)furfural/furfural oxidase: E1956_41815, E1956_41860.
* 5-Hydroxymethyl-2-furaldehyde => 2,5-Furandicarboxylate. 5-Hydroxymethyl-2-furaldehyde + 3 Oxygen + 2 H2O <=> 2,5-Furandicarboxylate + 3 Hydrogen peroxide (R10858, EC 1.1.3.47). Catalysed by 5-(hydroxymethyl)furfural/furfural oxidase: E1956_41815, E1956_41860.
